Chorismate biosynthesis in Antrihabitans cavernicola

Class: Metabolic intermediate biosynthesis. Proteins placed by automatic annotation (unreviewed entries).

Sub-pathway: chorismate from D-erythrose 4-phosphate and phosphoenolpyruvate
Step 1 of 7: 3-deoxy-7-phosphoheptulonate synthase (EC 2.5.1.54). Genes: FOY51_21305 (A0A5A7S412), FOY51_20275 (A0A5A7S816), FOY51_11630 (A0A5A7SAE0)
  D-erythrose 4-phosphate + phosphoenolpyruvate + H2O = 7-phospho-2-dehydro-3-deoxy-D-arabino-heptonate + phosphate [RHEA:14717]
Step 2 of 7: 3-dehydroquinate synthase (EC 4.2.3.4). Genes: aroB (FOY51_08900, A0A5A7SC44)
  7-phospho-2-dehydro-3-deoxy-D-arabino-heptonate = 3-dehydroquinate + phosphate [RHEA:21968]
Step 3 of 7: 3-dehydroquinate dehydratase (EC 4.2.1.10). Genes: aroQ (FOY51_22395, A0A5A7S7Z3)
  3-dehydroquinate = 3-dehydroshikimate + H2O [RHEA:21096]
Step 5 of 7: shikimate kinase (EC 2.7.1.71). Genes: aroK (FOY51_08895, A0A5A7SC80)
  shikimate + ATP = 3-phosphoshikimate + ADP + H(+) [RHEA:13121]
Step 6 of 7: 3-phosphoshikimate 1-carboxyvinyltransferase (EC 2.5.1.19). Genes: aroA (FOY51_05300, A0A5A7SEI0)
  3-phosphoshikimate + phosphoenolpyruvate = 5-O-(1-carboxyvinyl)-3-phosphoshikimate + phosphate [RHEA:21256]
Step 7 of 7: chorismate synthase (EC 4.2.3.5). Genes: aroC (FOY51_08890, A0A5A7SG93)
  5-O-(1-carboxyvinyl)-3-phosphoshikimate = chorismate + phosphate [RHEA:21020]
